# Solute transport > carrier-mediated transport > APC superfamily > metal cation transporter (NRAMP)

Organism: Lupinus albus
Source: MapMan bin assignment (PLAZA 5.0)

Genes assigned to this bin (6):
- Lalb_Chr04g0254571
- Lalb_Chr08g0245461
- Lalb_Chr16g0389021
- Lalb_Chr05g0226091
- Lalb_Chr14g0374091
- Lalb_Chr08g0241251

Identifier: 24.2.3.10
Parent bin: Solute transport > carrier-mediated transport > APC superfamily
